Organism: Magnolia biondii
Source: MapMan bin assignment (PLAZA 5.0)

Component (1):
MBI03_g05988_MAGBIO

MapMan bin: External stimuli response > symbiont > symbiosis signalling pathway > NSP1-NSP2 nodulation initiation complex
Identifier: 26.10.1.6
Parent bin: External stimuli response > symbiont > symbiosis signalling pathway
Child terms with annotated genes: External stimuli response > symbiont > symbiosis signalling pathway > NSP1-NSP2 nodulation initiation complex > component NSP2 (1)
